Pathway: Naphthalene degradation - Pyrobaculum aerophilum
KEGG pathway pai00626
Organism: Pyrobaculum aerophilum (Prokaryotes > Archaea > Thermoproteota > Pyrobaculum)
Projected from a reference pathway through KEGG orthologs, so not all of it need apply to this organism.
Class: Metabolism > Xenobiotics biodegradation and metabolism

[Reactions]
1-Hydroxymethylnaphthalene => 1-Naphthaldehyde. 1-Hydroxymethylnaphthalene + NAD+ <=> 1-Naphthaldehyde + NADH + H+ (R06917, EC 1.1.1.1). Catalysed by alcohol dehydrogenase: PAE2051; alcohol dehydrogenase, propanol-preferring: PAE2051, PAE2931.
(2-Naphthyl)methanol => 2-Naphthaldehyde. (2-Naphthyl)methanol + NAD+ <=> 2-Naphthaldehyde + NADH + H+ (R06927, EC 1.1.1.1). Catalysed by alcohol dehydrogenase: PAE2051; alcohol dehydrogenase, propanol-preferring: PAE2051, PAE2931.
